Multi-process regulation > phosphatidylinositol and inositol phosphate system > biosynthesis > myo-inositol-1-phosphate synthase (MIPS)
Secale cereale, MapMan bin assignment (PLAZA 5.0)

Identifier: 27.5.1.3
Parent bin: Multi-process regulation > phosphatidylinositol and inositol phosphate system > biosynthesis

Genes assigned to this bin (1):
- GWHGASIY037942
